One subsystem of 9940 (GEMsforTrophicLevels), a genome-scale metabolic model of Ovis aries: 21 reactions and 22 genes.

reaction | equation | compartment | EC | gene rule | PMID
HMR_5130 | ATP + tRNA(tyr) + tyrosine → AMP + L-tyrosyl-tRNA(tyr) + PPi | cytosol | 6.1.1.1 | YARS1 | -
HMR_5131 | alanine + ATP + tRNA(ala) → AMP + L-alanyl-tRNA(ala) + PPi | cytosol | 6.1.1.7 | AARS1 | -
HMR_5132 | arginine + ATP + tRNA(arg) → AMP + L-arginyl-tRNA(arg) + PPi | cytosol | 6.1.1.19 | RARS1 | -
HMR_5133 | asparagine + ATP + tRNA(asn) → AMP + L-asparaginyl-tRNA(asn) + PPi | cytosol | 6.1.1.22 | NARS1 | -
HMR_5134 | aspartate + ATP + tRNA(asp) → AMP + L-aspartyl-tRNA(asp) + PPi | cytosol | 6.1.1.12 | DARS1 | -
HMR_5135 | ATP + cysteine + tRNA(cys) → AMP + L-cysteinyl-tRNA(cys) + PPi | cytosol | 6.1.1.16 | CARS1 | -
HMR_5136 | ATP + glutamine + tRNA(gln) → AMP + L-glutaminyl-tRNA(gln) + PPi | cytosol | 6.1.1.18 | QARS1 | -
HMR_5137 | ATP + glutamate + tRNA(glu) → AMP + L-glutamyl-tRNA(glu) + PPi | cytosol | 6.1.1.17 | EPRS1 | -
HMR_5138 | ATP + glycine + tRNA(gly) → AMP + glycyl-tRNA(gly) + PPi | cytosol | 6.1.1.14 | GARS1 | -
HMR_5139 | ATP + histidine + tRNA(his) → AMP + L-histidyl-tRNA(his) + PPi | cytosol | 6.1.1.21 | HARS1 | -
HMR_5140 | ATP + isoleucine + tRNA(ile) → AMP + L-isoleucyl-tRNA(ile) + PPi | cytosol | 6.1.1.5 | IARS1 | -
HMR_5141 | ATP + leucine + tRNA(leu) → AMP + L-leucyl-tRNA(leu) + PPi | cytosol | 6.1.1.4 | ENSOARG00020020500 or ENSOARG00020022292 | -
HMR_5142 | ATP + lysine + tRNA(lys) → AMP + L-lysyl-tRNA(lys) + PPi | cytosol | 6.1.1.6 | KARS1 | -
HMR_5143 | ATP + methionine + tRNA(met) → AMP + L-methionyl-tRNA(met) + PPi | cytosol | 6.1.1.10 | MARS1 | -
HMR_5144 | 10-formyl-THF + L-methionyl-tRNA(met) → N-formylmethionyl-tRNA + THF | cytosol | 2.1.2.9 | MTFMT | -
HMR_5145 | ATP + phenylalanine + tRNA(phe) → AMP + L-phenylalanyl-tRNA(phe) + PPi | cytosol | 6.1.1.20 | FARSA and FARSB | -
HMR_5146 | ATP + proline + tRNA(pro) → AMP + L-prolyl-tRNA(pro) + PPi | cytosol | 6.1.1.15 | EPRS1 | -
HMR_5147 | ATP + serine + tRNA(ser) → AMP + L-seryl-tRNA(ser) + PPi | cytosol | 6.1.1.11 | SARS1 | -
HMR_5148 | ATP + threonine + tRNA(thr) → AMP + L-threonyl-tRNA(thr) + PPi | cytosol | 6.1.1.3 | TARS1 | -
HMR_5149 | ATP + tRNA(trp) + tryptophan → AMP + L-tryptophanyl-tRNA(trp) + PPi | cytosol | 6.1.1.2 | WARS1 | -
HMR_5150 | ATP + tRNA(val) + valine → AMP + L-valyl-tRNA(val) + PPi | cytosol | 6.1.1.9 | VARS1 | -

Subsystem: Aminoacyl-tRNA biosynthesis